A KEGG organism pathway
Organism: Ficedula albicollis (collared flycatcher) (Eukaryotes > Animals > Birds > Passeriformes)
Derived from the reference map by orthology, which does not show that the pathway is active here.

## Reaction sequence 1
1) Ammonia => Carbamoyl phosphate. 2 ATP + Ammonia + CO2 + H2O <=> 2 ADP + Orthophosphate + Carbamoyl phosphate (R00149, EC 6.3.4.16). Catalysed by carbamoyl-phosphate synthase (ammonia): CPS1 (101816308).
2) Carbamoyl phosphate + L-Ornithine => L-Citrulline. Carbamoyl phosphate + L-Ornithine <=> Orthophosphate + L-Citrulline (R01398, EC 2.1.3.3). Catalysed by ornithine carbamoyltransferase: OTC (101815688).
3) L-Citrulline + L-Aspartate => N-(L-Arginino)succinate. ATP + L-Citrulline + L-Aspartate <=> AMP + Diphosphate + N-(L-Arginino)succinate (R01954, EC 6.3.4.5). Catalysed by argininosuccinate synthase: ASS1 (101816209).
4) N-(L-Arginino)succinate => L-Arginine + Fumarate. N-(L-Arginino)succinate <=> Fumarate + L-Arginine (R01086, EC 4.3.2.1). Catalysed by argininosuccinate lyase: 101809755, 101810260.
5) L-Arginine => L-Ornithine + Urea. L-Arginine + H2O <=> L-Ornithine + Urea (R00551, EC 3.5.3.1). Catalysed by arginase: ARG2 (101815854).

## Reaction sequence 2 (genes listed for only part of it)
1) Ammonia => L-Glutamine. ATP + L-Glutamate + Ammonia <=> ADP + Orthophosphate + L-Glutamine (R00253, EC 6.3.1.2). Catalysed by glutamine synthetase: 101808562, GLUL (101812640).
2) L-Glutamine => Carbamoyl phosphate. 2 ATP + L-Glutamine + HCO3- + H2O <=> 2 ADP + Orthophosphate + L-Glutamate + Carbamoyl phosphate (R00575, EC 6.3.5.5). Catalysed by carbamoyl-phosphate synthase / aspartate carbamoyltransferase / dihydroorotase: CAD (101809093).
3) Carbamoyl phosphate => L-Citrulline. Reaction R01398 (OTC), as in step 2 of reaction sequence 1.
4) L-Citrulline => N-(L-Arginino)succinate. Reaction R01954 (ASS1), as in step 3 of reaction sequence 1.
5) N-(L-Arginino)succinate => L-Arginine. Reaction R01086 (101809755, 101810260), as in step 4 of reaction sequence 1.
6) L-Arginine => CO2 + Ammonia. Reaction R13308. No gene is listed for this step.

## Further reactions
  N-Acetylornithine => L-Ornithine. N-Acetylornithine + H2O <=> Acetate + L-Ornithine (R00669, EC 3.5.1.14). Catalysed by aminoacylase: ACY1 (101809806).
  L-Glutamate <=> Ammonia. L-Glutamate + NAD+ + H2O <=> 2-Oxoglutarate + Ammonia + NADH + H+ (R00243, EC 1.4.1.3). Catalysed by glutamate dehydrogenase (NAD(P)+): GLUD1 (101815275).
  L-Glutamate <=> Ammonia. L-Glutamate + NADP+ + H2O <=> 2-Oxoglutarate + Ammonia + NADPH + H+ (R00248, EC 1.4.1.3). Catalysed by glutamate dehydrogenase (NAD(P)+): GLUD1.
  L-Arginine <=> L-Citrulline. 2 L-Arginine + 4 Oxygen + 3 NADPH + 3 H+ <=> 2 Nitric oxide + 2 L-Citrulline + 3 NADP+ + 4 H2O (R00557, EC 1.14.13.39). Catalysed by nitric-oxide synthase, brain: NOS1 (101820761); nitric-oxide synthase, inducible: NOS2 (101817488).
  L-Glutamine => Ammonia. L-Glutamine + H2O <=> L-Glutamate + Ammonia (R00256, EC 3.5.1.2, 6.3.5.5). Catalysed by glutaminase: GLS (101807583); carbamoyl-phosphate synthase / aspartate carbamoyltransferase / dihydroorotase: CAD.
  2-Oxoglutarate => L-Glutamate. L-Alanine + 2-Oxoglutarate <=> Pyruvate + L-Glutamate (R00258, EC 2.6.1.2). Catalysed by alanine transaminase: GPT2 (101818529), 101819797.
  2-Oxoglutarate => L-Glutamate. L-Aspartate + 2-Oxoglutarate <=> Oxaloacetate + L-Glutamate (R00355, EC 2.6.1.1). Catalysed by aspartate aminotransferase, cytoplasmic: GOT1 (101821129); aspartate aminotransferase, mitochondrial: GOT2 (101816841).

Name of this pathway: Arginine biosynthesis - Ficedula albicollis (collared flycatcher)
KEGG pathway fab00220
Class: Metabolism > Amino acid metabolism

## Modules complete in this genome
  Urea cycle (M00029)
  Arginine biosynthesis, ornithine => arginine (M00844)
